Organism: Beta vulgaris
Source: MapMan bin assignment (PLAZA 5.0)

Genes assigned to this bin (9):
EL10Ac5g10438, EL10Ac5g11332, EL10Ac8g18696, EL10Ac1g01675, EL10Ac5g10439, EL10As3g23298, EL10Ac5g10440, EL10Ac5g10437, EL10Ac5g10441

MapMan bin: Protein homeostasis > proteolysis > protease inhibitor activities > PR6 protease inhibitor
Identifier: 19.4.6.4
Parent bin: Protein homeostasis > proteolysis > protease inhibitor activities
